DTTP biosynthesis in Lasius niger

Class: Pyrimidine metabolism. Proteins placed by automatic annotation (unreviewed entries).

Member: thymidylate synthase (EC 2.1.1.45). Genes: RF55_2501 (A0A0J7NXN3)
  dUMP + (6R)-5,10-methylene-5,6,7,8-tetrahydrofolate = 7,8-dihydrofolate + dTMP [RHEA:12104]
